beta-Alanine metabolism - Sedimentibacter sp. zth1
KEGG pathway sedz00410
Organism: Sedimentibacter sp. zth1 (Prokaryotes > Bacteria > other Bacillota > Sedimentibacter)
Genes are placed on KEGG's reference pathway by orthology. The organism may not use every step.
Class: Metabolism > Metabolism of other amino acids

## Reactions
Propanoyl-CoA <=> Propenoyl-CoA. Electron-transferring flavoprotein + Propanoyl-CoA <=> Reduced electron-transferring flavoprotein + Propenoyl-CoA (R04432, EC 1.3.8.1). Catalysed by butyryl-CoA dehydrogenase: JYG23_08425.
3-Aminopropanal => beta-Alanine. 3-Aminopropanal + NAD+ + H2O <=> beta-Alanine + NADH + H+ (R00904, EC 1.2.1.3). Catalysed by aldehyde dehydrogenase (NAD+): JYG23_12695.
4-Aminobutyraldehyde => 4-Aminobutanoate. 4-Aminobutyraldehyde + NAD+ + H2O <=> 4-Aminobutanoate + NADH + H+ (R02549, EC 1.2.1.3). Catalysed by aldehyde dehydrogenase (NAD+): JYG23_12695.
